Tricarboxylic acid cycle in Candidatus Brocadia fulgida

Class: Carbohydrate metabolism. Proteins placed by automatic annotation (unreviewed entries).

Sub-pathway: isocitrate from oxaloacetate
Step 2 of 2: aconitate hydratase (EC 4.2.1.3). Genes: BROFUL_00187 (A0A0M2UYD1)
  citrate = D-threo-isocitrate [RHEA:10336]

Sub-pathway: succinate from succinyl-CoA (ligase route)
Step 1 of 1: succinate--CoA ligase (ADP-forming) (EC 6.2.1.5); succinate--CoA ligase (GDP-forming) (EC 6.2.1.4). Genes: sucC (BROFUL_01803, A0A0M2UWZ3)
  succinate + ATP + CoA = succinyl-CoA + ADP + phosphate [RHEA:17661]
  GTP + succinate + CoA = succinyl-CoA + GDP + phosphate [RHEA:22120]
